Streptomyces lividans TK24 (jmcamza/biotech-strains-gems): Exchange and demand reactions
Organism: Streptomyces lividans TK24
240 reactions.

Boundary reactions, extracellular space, leaves the system: (S)-Propane-1,2-diol; 1,4-alpha-D-glucan; 2',3'-Cyclic AMP; 2',3'-Cyclic CMP; 2',3'-Cyclic GMP; 2',3'-Cyclic UMP; 2-Dehydro-D-gluconate; 2 Hydroxymethyl phenol; 2-Phosphoglycolate; 3,4-Dihydroxybenzoate; 3'-AMP; 3'-cmp; 3'-GMP; 3 Hydroxyphenylacetic acid; 3-Methylbutanoic acid; L-alanine-D-glutamate-meso-2,6-diaminoheptanedioate; 3'-UMP; 4-Hydroxybenzaldehyde; 4-Hydroxy-benzyl alcohol; 4-Hydroxybenzoate; L-alanine-D-glutamate-meso-2,6-diaminoheptanedioate-D-alanine; 5-Methylthio-D-ribose; Dextrin; Starch; L-Arabinose; Alpha-L-Arabinan (3 subunits); 4-Aminobutanoate; Acetaldehyde; Acetate; Choline; N-Acetylneuraminate; Acetyl-cystine-bimane; L-Malate; D-Alanyl-D-alanine; L-Asparagine; D-Alanine; L-Glutamine; Allantoin; Cys-Gly; Maltose; N-Acetyl-D-glucosamine(anhydrous)N-Acetylmuramic acid; D Arabinose; Arbutin; Ornithine; L-Ascorbate; Arsenate; Beta-Alanine; Cellobiose; Methanol; Bimane; R R 2 3 Butanediol; Butanol; Butanesulfonate; Butyrate (n-C4:0); Benzyl alcohol; Benzoate; Cellulose (n=4 repeating units); Citrate; Succinate; Formate; Oxalate; CO2; L-Carnitine; Cytosine; Cytidine; Diacetyl; DAMP; Decanoate (n-C10:0); DCMP; 2-Dehydro-3-deoxy-D-gluconate; DGMP; Deoxyguanosine; D-Lactate; Deoxyribose; D-Serine; DTMP; Celluose (n=500 repeating units, beta-1,4 glc); D-Galacturonate; Ethanolamine; Ethanol; H2; Enterochelin; Fe-enterobactin; D-Fructose; Fumarate; Sn-Glycero-3-phosphocholine; Sn-Glycero-3-phosphoethanolamine; Sn-Glycero-3-phospho-1-inositol; Glycerophosphoserine; D-Galactose; D-Galactonate; Galactitol; Reduced glutathione; D-Gluconate; D Gluconate; D-Glucarate; D-Glucuronate; Beta-1,3/1,4-glucan (Barley, n=1500, Glc beta1->3,4 Glc); Beta-1,3/1,4-glucan (Barley, n=6, Glc beta1->3,4 Glc); Beta-1,3/1,4-glucan (Barley, n=4, Glc beta1->3,4 Glc); Glycerol 3-phosphate; D-Glyceraldehyde; Glycine betaine; Glycolate; Glycerol; 4-Amino-4-deoxy-L-arabinose modified core oligosaccharide lipid A (G. metallireducens, variant 1); Guanine; 3-hydroxycinnamic acid; Hexanesulfonate; 4-Hydroxyphenylacetate; 3-(3-hydroxy-phenyl)propionate; Hydroquinone; Hexanoate (n-C6:0); Taurine; Isobutyrate; IMP; Myo-Inositol; KDO(2)-lipid IV(A); Alpha L Arabinan; Lactose; L-Cysteate; KDO(2)-lipid (A); L-Lactate; Laminaribiose; Laminarin (n=30 repeat units, beta -1,3 glc); Maltoheptaose; Mannotetraose; Two linked disacharide pentapeptide murein units (uncrosslinked, middle of chain); Two disacharide linked murein units, pentapeptide crosslinked tetrapeptide (A2pm->D-ala) (middle of chain); Two disacharide linked murein units, pentapeptide corsslinked tripeptide (A2pm->A2pm) (middle of chain); Three linked disacharide pentapeptide murein units (uncrosslinked, middle of chain); Three disacharide linked murein units (pentapeptide crosslinked tetrapeptide (A2pm->D-ala) tetrapeptide corsslinked tetrapeptide (A2pm->D-ala)) (middle of chain); Two disacharide linked murein units, tetrapeptide corsslinked tetrapeptide (A2pm->D-ala) (middle of chain); Three disacharide linked murein units (tetrapeptide crosslinked tetrapeptide (A2pm->D-ala) & tetrapeptide corsslinked tetrapeptide (A2pm->D-ala)) (middle of chain); Two linked disacharide pentapeptide and tetrapeptide murein units (uncrosslinked, middle of chain); Two linked disacharide tetrapeptide murein units (uncrosslinked, middle of chain); Two linked disacharide tetrapeptide and tripeptide murein units (uncrosslinked, middle of chain); Two linked disacharide pentapeptide and tripeptide murein units (uncrosslinked, middle of chain); L Methionine S oxide; L methionine R oxide; Undecaprenyl-diphospho-N-acetylmuramoyl-(N-acetylglucosamine)-L-ala-D-glu-meso-2,6-diaminopimeloyl-D-ala-D-ala; Undecaprenyl diphosphate; Methanesulfonate; Nitrogen; NMN; Nitrite; Nitrate; Nitric oxide; (O16 antigen)x4 core oligosaccharide lipid A; Octanoate (n-C8:0).

Boundary reactions, extracellular space, leaves the system: Phenylacetic acid; Phthiocerol dimycocerosate A (Mtb); Propionate (n-C3:0); L-Prolinylglycine; Putrescine; P-methyltoluene; Pyridoxine; Pyruvate; Urate; Raffinose; Spermidine; Urea; D-Ribose; L-Rhamnose; Salmochelin-S4-Fe-III; Salmochelin-S4; Salicin; D-Sorbitol; Shikimate; Sulfite; Sulfur; Sucrose; D-tartrate; L-tartrate; Thymine; Toluene; Trehalose; Thiosulfate; Vanillate; Xanthine; Xanthosine 5'-phosphate; Xanthosine; Xylan (12 backbone units, 3 glcur side chain); Xylan (4 backbone units, 1 glcur side chain); Xylan (8 backbone units, 2 glcur side chain); Xylotriose; D-Xylose; Xylobiose.

Boundary reactions, extracellular space, both ways: D-Glucose; H2O; H+; L-Leucine; L-Alanine; Chloride; Phosphate; Adenosine; Inosine; Ammonium; Glycine; L-Serine; L-Threonine; L-Arginine; AMP; Fe3+; L-Lysine; L-Aspartate; Arsenite; Potassium; L-Proline; Calcium; Magnesium; Mn2+; Co2+; Zinc; CMP; Cu2+; O2; L-Glutamate; Deoxyadenosine; Deoxycytidine; Fe2+; GMP; Guanosine; Hydrogen sulfide; Hypoxanthine; L-Isoleucine; L-Methionine; UMP; Uridine; (R)-Pantothenate; Sulfate; L-Valine; Thymidine; Uracil.

Boundary reactions, cytosol, leaves the system: 2-Octaprenyl-6-hydroxyphenol; 4-Hydroxy-benzyl alcohol; 5'-deoxyribose; Heme O; Lipoate (protein bound); Siroheme.